UMP biosynthesis via salvage pathway in Ostreococcus lucimarinus CCE9901

Class: Pyrimidine metabolism. Proteins placed by automatic annotation (unreviewed entries).

Other members. Genes: OSTLU_32758 (A4S0I4), OSTLU_47740 (A4S9H3)
